One subsystem of Corynebacterium-Pseudopelargi (paromita98/RECONSTRUCTION-OF-GENOME-SCALE-METABOLIC-MODEL), a genome-scale metabolic model of Corynebacterium pseudopelargi: 3 reactions and 2 genes.

reaction | equation | compartment | EC | gene rule | PMID
ATP:L-methionine S-adenosyltransferase | H2O + ATP + L-Methionine → PPi + Phosphate + H+ + S-Adenosyl-L-methionine | cytosol | 2.5.1.6, 2.4.2.13 | NZ_CP033898_1_1120748_1121956 | -
S-adenosyl-L-methionine methylthioadenosine-lyase (1-aminocyclopropane-1-carboxylate-forming) | S-Adenosyl-L-methionine ⇌ H+ + 5-Methylthioadenosine + 1-Aminocyclopropane-1-carboxylate | cytosol | 4.4.1.14 | NZ_CP033898_1_1714873_1715997 | -
ATP:L-selenomethione S-adenosyltransferase | H2O + ATP + Selenomethionine → PPi + Phosphate + H+ + Se-Adenosylselenomethionine | cytosol | 2.5.1.6, 2.4.2.13 | NZ_CP033898_1_1120748_1121956 | -

Genes: NZ_CP033898_1_1120748_1121956, NZ_CP033898_1_1714873_1715997

Subsystem: ethylene biosynthesis I (plants)